GMP biosynthesis in Peptoniphilus indolicus ATCC 29427

Class: Purine metabolism. Proteins placed by automatic annotation (unreviewed entries).

Sub-pathway: GMP from XMP (L-Gln route)
Step 1 of 1: GMP synthase (glutamine-hydrolyzing) (EC 6.3.5.2). Genes: guaA (HMPREF9129_0911, G4D3D1)
  XMP + L-glutamine + ATP + H2O = GMP + L-glutamate + AMP + diphosphate + 2 H(+) [RHEA:11680]
